MapMan bin: RNA processing > pre-mRNA splicing > U2-type-intron-specific major spliceosome > U4/U6 small nuclear ribonucleoprotein particle (snRNP) > protein factor (PRPF4)
Species: Brassica napus
Database: MapMan bin assignment (PLAZA 5.0)
Identifier: 16.2.1.3.2
Parent bin: RNA processing > pre-mRNA splicing > U2-type-intron-specific major spliceosome > U4/U6 small nuclear ribonucleoprotein particle (snRNP)

Genes assigned to this bin (4):
- A05p02320
- A04p31660
- C04p02760
- C04p69090
